Pathway: RNA polymerase - Primulina huaijiensis
KEGG pathway phua03020
Organism: Primulina huaijiensis (Eukaryotes > Plants > Eudicots > African violet family)
Derived from the reference map by orthology, which does not show that the pathway is active here.
Only part of this genome's gene assignments is listed here.
Class: Genetic Information Processing > Transcription

Genes:
* 140962701: DNA-directed RNA polymerase I subunit 1 isoform X1 [K02999; EC 2.7.7.6]
* 140975215: DNA-directed RNA polymerase I subunit RPA12 [K03000]
* 140987085: DNA-directed RNA polymerase I subunit 2 [K03002; EC 2.7.7.6]
* 140984450: DNA-directed RNA polymerase II subunit RPB1 [K03006; EC 2.7.7.6]
* 140964074: DNA-directed RNA polymerases I, II, and III subunit RPABC4 [K03009]
* 140978281: DNA-directed RNA polymerase II subunit RPB2-like [K03010; EC 2.7.7.6]
* 140987196: DNA-directed RNA polymerase II subunit RPB2 [K03010; EC 2.7.7.6]
* 140973925: DNA-directed RNA polymerase II subunit RPB4 [K03012]
* 140964176: DNA-directed RNA polymerases I, II, and III subunit RPABC3 [K03016]
* 140956642: DNA-directed RNA polymerase III subunit 1-like isoform X1 [K03018; EC 2.7.7.6]
* 140984571: DNA-directed RNA polymerase III subunit RPC11 [K03019]
* 140956940: DNA-directed RNA polymerase III subunit 2 isoform X1 [K03021; EC 2.7.7.6]
* 140980664: DNA-directed RNA polymerase III subunit RPC8 [K03022]
* 140988672: DNA-directed RNA polymerase III subunit RPC7 [K03024]
* 140981071: DNA-directed RNA polymerase III subunit RPC6 [K03025]
* 140980712: DNA-directed RNA polymerases I and III subunit RPAC1 [K03027]
* rpoA (35116344): (RefSeq) RNA polymerase alpha subunit [K03040; EC 2.7.7.6]
* rpoB (35116402): (RefSeq) RNA polymerase beta subunit [K03043; EC 2.7.7.6]
* rpoC2 (35116289): (RefSeq) RNA polymerase beta'' subunit [K03046; EC 2.7.7.6]
* rpoC1 (35116290): (RefSeq) RNA polymerase beta [K03046; EC 2.7.7.6]
* 140983766: DNA-directed RNA polymerases IV and V subunit 2-like [K16252; EC 2.7.7.6]
* 140969603: DNA-directed RNA polymerase IV and V subunit 7 [K16253]
